L-1,2-propanediol degradation

Organism: Listeria monocytogenes 10403S
Source: 10403s_RastCyc 1.0.2.1
This pathway was predicted computationally in this organism.

Identifier: PWY-7013
Synonyms: propylene glycol degradation
Pathway class: Alcohols Degradation
Evidence: computational

Reaction steps:
1. (S)-propane-1,2-diol => H2O + propanal (EC 4.2.1.28; PROPANEDIOL-DEHYDRATASE-RXN)
   enzyme: Propanediol dehydratase medium subunit (EC 4.2.1.28), encoded by LMRG_00597
   enzyme: Propanediol dehydratase small subunit (EC 4.2.1.28), encoded by LMRG_00598
   enzyme: Propanediol dehydratase large subunit (EC 4.2.1.28), encoded by LMRG_00596
2. propanal + coenzyme A + NAD+ => propanoyl-CoA + NADH + H+ (EC 1.2.1; RXN-12736)
   enzyme: propanal dehydrogenase, encoded by LMRG_00608; evidence: computational, PMID 15189570
3. propanoyl-CoA + phosphate => propanoyl phosphate + coenzyme A (EC 2.3.1; PTAALT-RXN)
   enzyme: phosphate propionyltransferase, encoded by LMRG_00603; evidence: computational, PMID 15189570
4. ADP + propanoyl phosphate => ATP + propanoate (EC 2.7.2.15; PROPKIN-RXN)
   enzyme: propionate kinase, encoded by LMRG_00611; evidence: computational, PMID 15189570
5. propanal + NADH + H+ => n-propanol + NAD+ (EC 1.1.1.1; RXN-13198)
   enzyme: propanal reductase, encoded by LMRG_00609; evidence: computational, PMID 15189570
   follows step 1

Genes (10): LMRG_00597, LMRG_00598, LMRG_00596, LMRG_00608, LMRG_00603, LMRG_00611, LMRG_00609, LMRG_02695, LMRG_00461, LMRG_00617
